Polyketide sugar unit biosynthesis - Enterococcus mundtii
KEGG pathway emu00523
Organism: Enterococcus mundtii (Prokaryotes > Bacteria > Bacilli > Enterococcus)
Genes are placed on KEGG's reference pathway by orthology. The organism may not use every step.
Class: Metabolism > Metabolism of terpenoids and polyketides

[dTDP-L-Rha biosynthesis, Glc-1P => dTDP-L-Rha (module M00793, complete in this genome)]
1) D-Glucose 1-phosphate => dTDP-glucose. dTTP + D-Glucose 1-phosphate <=> Diphosphate + dTDP-glucose (R02328, EC 2.7.7.24). Catalysed by glucose-1-phosphate thymidylyltransferase: rfbA (EMQU_0893).
2) dTDP-glucose => dTDP-4-oxo-6-deoxy-D-glucose. dTDP-glucose <=> dTDP-4-oxo-6-deoxy-D-glucose + H2O (R06513, EC 4.2.1.46). Catalysed by dTDP-glucose 4,6-dehydratase: rmlB (EMQU_0895).
3) dTDP-4-oxo-6-deoxy-D-glucose <=> dTDP-4-dehydro-beta-L-rhamnose (R06514, EC 5.1.3.13). Catalysed by dTDP-4-dehydrorhamnose 3,5-epimerase: EMQU_0894.
4) dTDP-4-dehydro-beta-L-rhamnose => dTDP-L-rhamnose. dTDP-L-rhamnose + NADP+ <=> dTDP-4-dehydro-beta-L-rhamnose + NADPH + H+ (R02777, EC 1.1.1.133). Catalysed by dTDP-4-dehydrorhamnose reductase: EMQU_0897.

[Modules complete in this genome]
dTDP-L-Rha biosynthesis, Glc-1P => dTDP-L-Rha (M00793)
